Regulon: Thecc1EG029832 targets
Species: Theobroma cacao
Database: PlantRegMap
Method: promoter scan with the factor's binding motif, no further support

Genes with the motif in their promoter (201):
Thecc1EG000558, Thecc1EG000906, Thecc1EG001042, Thecc1EG001330, Thecc1EG001776, Thecc1EG002422, Thecc1EG002514, Thecc1EG002959, Thecc1EG003029, Thecc1EG003534, Thecc1EG004308, Thecc1EG004350, Thecc1EG004502, Thecc1EG004603, Thecc1EG004640, Thecc1EG004740, Thecc1EG004820, Thecc1EG004920, Thecc1EG004947, Thecc1EG005196, Thecc1EG005285, Thecc1EG005421, Thecc1EG005456, Thecc1EG005479, Thecc1EG005545,
Thecc1EG005602, Thecc1EG005794, Thecc1EG005820, Thecc1EG005894, Thecc1EG006072, Thecc1EG006197, Thecc1EG006199, Thecc1EG006508, Thecc1EG006699, Thecc1EG006781, Thecc1EG006788, Thecc1EG006833, Thecc1EG007025, Thecc1EG007091, Thecc1EG007378, Thecc1EG007381, Thecc1EG007427, Thecc1EG007578, Thecc1EG007688, Thecc1EG007980, Thecc1EG008765, Thecc1EG008816, Thecc1EG010412, Thecc1EG010473, Thecc1EG010743,
Thecc1EG011062, Thecc1EG011475, Thecc1EG011517, Thecc1EG011649, Thecc1EG012081, Thecc1EG012216, Thecc1EG012217, Thecc1EG012321, Thecc1EG012541, Thecc1EG012650, Thecc1EG013983, Thecc1EG014345, Thecc1EG014397, Thecc1EG014651, Thecc1EG014715, Thecc1EG014879, Thecc1EG015355, Thecc1EG015509, Thecc1EG015517, Thecc1EG015641, Thecc1EG015666, Thecc1EG015815, Thecc1EG016147, Thecc1EG016186, Thecc1EG016454,
Thecc1EG016549, Thecc1EG016811, Thecc1EG017146, Thecc1EG017275, Thecc1EG017296, Thecc1EG017384, Thecc1EG018048, Thecc1EG018325, Thecc1EG018981, Thecc1EG019451, Thecc1EG019499, Thecc1EG019529, Thecc1EG019883, Thecc1EG019908, Thecc1EG019960, Thecc1EG020397, Thecc1EG020514, Thecc1EG020703, Thecc1EG020884, Thecc1EG020934, Thecc1EG021005, Thecc1EG021131, Thecc1EG021451, Thecc1EG021546, Thecc1EG021955,
Thecc1EG022043, Thecc1EG022494, Thecc1EG023060, Thecc1EG024085, Thecc1EG024626, Thecc1EG024636, Thecc1EG024904, Thecc1EG025188, Thecc1EG025245, Thecc1EG025254, Thecc1EG025492, Thecc1EG025493, Thecc1EG025640, Thecc1EG026107, Thecc1EG026183, Thecc1EG026184, Thecc1EG026963, Thecc1EG027295, Thecc1EG027778, Thecc1EG028721, Thecc1EG028725, Thecc1EG028903, Thecc1EG028922, Thecc1EG029105, Thecc1EG029106,
Thecc1EG029173, Thecc1EG029341, Thecc1EG029343, Thecc1EG029365, Thecc1EG029402, Thecc1EG029438, Thecc1EG029493, Thecc1EG029856, Thecc1EG030555, Thecc1EG030792, Thecc1EG031467, Thecc1EG031703, Thecc1EG031726, Thecc1EG032319, Thecc1EG032320, Thecc1EG034301, Thecc1EG034430, Thecc1EG034455, Thecc1EG034456, Thecc1EG034501, Thecc1EG034575, Thecc1EG034713, Thecc1EG034867, Thecc1EG034919, Thecc1EG035030,
Thecc1EG035045, Thecc1EG035331, Thecc1EG036049, Thecc1EG036050, Thecc1EG036321, Thecc1EG036801, Thecc1EG036814, Thecc1EG036884, Thecc1EG036994, Thecc1EG037408, Thecc1EG037516, Thecc1EG037534, Thecc1EG037550, Thecc1EG037573, Thecc1EG037688, Thecc1EG037820, Thecc1EG038100, Thecc1EG038331, Thecc1EG038353, Thecc1EG038415, Thecc1EG038432, Thecc1EG039457, Thecc1EG039538, Thecc1EG040781, Thecc1EG040803,
Thecc1EG041076, Thecc1EG041197, Thecc1EG041219, Thecc1EG041411, Thecc1EG041603, Thecc1EG041638, Thecc1EG041656, Thecc1EG041668, Thecc1EG041686, Thecc1EG041787, Thecc1EG041961, Thecc1EG042089, Thecc1EG042105, Thecc1EG042398, Thecc1EG042540, Thecc1EG042732, Thecc1EG042891, Thecc1EG043047, Thecc1EG043048, Thecc1EG043097, Thecc1EG045338, Thecc1EG046052, Thecc1EG046155, Thecc1EG046711, Thecc1EG046872,
Thecc1EG046993
